One subsystem of EMBL GEMs Desulfovibrio dechloracetivorans BerOc1, a genome-scale metabolic model of Desulfovibrio dechloracetivorans BerOc1: 10 reactions and 5 genes.
The model file names no subsystems; reactions are grouped by the subsystem or pathway that their identifiers have in BiGG, VMH, KEGG or MetaCyc, so a group may be only a fragment of its pathway.

1. N-Acetylneuraminate pyruvate-lyase, EC 2.5.1.56
   N-Acetyl-D-mannosamine + H2O + Phosphoenolpyruvate => N-Acetylneuraminate + Phosphate  (cytosol)
   Genes: WP_071544781.1 or WP_071545924.1

2. Murein D,D-carboxypeptidase (murein5p3p) (periplasm), EC 3.4.16.4
   H2O + Two linked disacharide pentapeptide and tripeptide murein units (uncrosslinked, middle of chain) => D-Alanine + Two linked disacharide tetrapeptide and tripeptide murein units (uncrosslinked, middle of chain)  (periplasm)

3. Murein polymerizing transglycosylase
   2 Undecaprenyl-diphospho-N-acetylmuramoyl-(N-acetylglucosamine)-L-ala-D-glu-meso-2,6-diaminopimeloyl-D-ala-D-ala [cytosol] => 2 H+ [cytosol] + 2 Undecaprenyl diphosphate [cytosol] + Two linked disacharide pentapeptide murein units (uncrosslinked, middle of chain) [periplasm]
   Genes: WP_071544098.1 or WP_071544815.1

4. Murein crosslinking transpeptidase 1A:(A2pm->D-ala) (periplasm)
   Two linked disacharide pentapeptide murein units (uncrosslinked, middle of chain) => D-Alanine + Two disacharide linked murein units, pentapeptide crosslinked tetrapeptide (A2pm->D-ala) (middle of chain)  (periplasm)
   Genes: WP_071545711.1

5. Murein D,D-carboxypeptidase (murein5px4p) (periplasm), EC 3.4.16.4
   H2O + Two disacharide linked murein units, pentapeptide crosslinked tetrapeptide (A2pm->D-ala) (middle of chain) => D-Alanine + Two disacharide linked murein units, tetrapeptide corsslinked tetrapeptide (A2pm->D-ala) (middle of chain)  (periplasm)

6. Murein crosslinking transpeptidase 1B:(A2pm->A2pm) (periplasm)
   Two linked disacharide pentapeptide murein units (uncrosslinked, middle of chain) => D-Alanyl-D-alanine + Two disacharide linked murein units, pentapeptide corsslinked tripeptide (A2pm->A2pm) (middle of chain)  (periplasm)
   Genes: WP_071545711.1

7. Murein L,D-carboxypeptidase (murein5px3p) (periplasm), EC 3.4.17.13
   H2O + Two disacharide linked murein units, pentapeptide corsslinked tripeptide (A2pm->A2pm) (middle of chain) => D-Alanyl-D-alanine + Two disacharide linked murein units, tripeptide crosslinked tripeptide (A2pm->A2pm) (middle of chain)  (periplasm)

8. Murein polymerizing transglycosylase 2 (three linked units)
   Undecaprenyl-diphospho-N-acetylmuramoyl-(N-acetylglucosamine)-L-ala-D-glu-meso-2,6-diaminopimeloyl-D-ala-D-ala [cytosol] + Two linked disacharide pentapeptide murein units (uncrosslinked, middle of chain) [periplasm] => H+ [cytosol] + Undecaprenyl diphosphate [cytosol] + Three linked disacharide pentapeptide murein units (uncrosslinked, middle of chain) [periplasm]

9. Murein crosslinking transpeptidase 1A:(A2pm->D-ala) (periplasm)
   Three linked disacharide pentapeptide murein units (uncrosslinked, middle of chain) => 2 D-Alanine + Three disacharide linked murein units (pentapeptide crosslinked tetrapeptide (A2pm->D-ala) tetrapeptide corsslinked tetrapeptide (A2pm->D-ala)) (middle of chain)  (periplasm)
   Genes: WP_071545711.1

10. Murein D,D-carboxypeptidase (murein5px4px4p) (periplasm), EC 3.4.16.4
   H2O + Three disacharide linked murein units (pentapeptide crosslinked tetrapeptide (A2pm->D-ala) tetrapeptide corsslinked tetrapeptide (A2pm->D-ala)) (middle of chain) => D-Alanine + Three disacharide linked murein units (tetrapeptide crosslinked tetrapeptide (A2pm->D-ala) & tetrapeptide corsslinked tetrapeptide (A2pm->D-ala)) (middle of chain)  (periplasm)

Subsystem: Murein Biosynthesis